# Lipid metabolism > lipid degradation > sphingolipid degradation > sphingosine-1-phosphate lyase

Organism: Prasinoderma coloniale
Source: MapMan bin assignment (PLAZA 5.0)

Genes assigned to this bin (1):
- PRCOL_00004852

Identifier: 5.7.5.4
Parent bin: Lipid metabolism > lipid degradation > sphingolipid degradation
